Organism: Cucumis sativus L.
Source: MapMan bin assignment (PLAZA 5.0)

DOM34-HBS1 aberrant detection complex (2):
CsaV3_2G010350, CsaV3_3G046990

Ribosome-associated (RQC) complex (3):
CsaV3_1G036730, CsaV3_3G007140, CsaV3_6G000020

Peptidyl-tRNA hydrolase (1):
CsaV3_3G009540

MapMan bin: Protein biosynthesis > mRNA quality control > NGD No-Go Decay
Identifier: 17.3.3
Parent bin: Protein biosynthesis > mRNA quality control
Child terms with annotated genes: Protein biosynthesis > mRNA quality control > NGD No-Go Decay > DOM34-HBS1 aberrant mRNA detection complex (2); Protein biosynthesis > mRNA quality control > NGD No-Go Decay > Ribosome-associated Quality Control (RQC) complex (3); Protein biosynthesis > mRNA quality control > NGD No-Go Decay > peptidyl-tRNA hydrolase (VMS1) (1)
